Organism: Brassica oleracea
Source: PlantRegMap (part 3 of 3)

Genes with the motif in their promoter, continued:
TRNAE-UUC, LOC106338176, LOC106293883, LOC106312800, LOC106303751, TRNAL-AAG, LOC106293152, LOC106292647, LOC106337122, LOC106308954, LOC106306080, LOC106316945, LOC106316226, LOC106329463, LOC106293569, LOC106293272, LOC106329984, LOC106301540, LOC106322962, LOC106341791, LOC106307221, LOC106337051, LOC106297968, LOC106298508, LOC106325234,
LOC106322761, LOC106292818, LOC106304293, LOC106339872, LOC106318953, LOC106342505, LOC106326350, LOC106337424, LOC106341897, LOC106343203, LOC106319412, LOC106310407, LOC106295723, LOC106319435, LOC106308596, LOC106336053, LOC106335237, LOC106339339, LOC106322230, LOC106306577, LOC106329566, LOC106341561, LOC106298271, LOC106313096, LOC106312211,
LOC106311465, LOC106315096, LOC106292635, LOC106314297, LOC106333590, LOC106293625, LOC106344042, LOC106305006, LOC106324339, LOC106310676, LOC106336198, LOC106327160, LOC106306180, LOC106341755, LOC106326694, LOC106329702, LOC106295796, LOC106336404, LOC106316925, LOC106321503, LOC106304372, LOC106315751, LOC106320615, LOC106316492, LOC106295455,
LOC106321034, LOC106297394, LOC106317896, LOC106308892, LOC106301152, LOC106298779, LOC106326359, LOC106335405, LOC106319156, LOC106298189, LOC106307755, LOC106331879, LOC106296805, LOC106296466, LOC106312671, LOC106299059, LOC106332003, LOC106309624, LOC106317411, LOC106308521, LOC106295416, LOC106305033, LOC106293497, LOC106342335, LOC106298458,
LOC106326550, LOC106309465, LOC106296948, LOC106313073, LOC106339078, LOC106308519, LOC106334927, LOC106334118, LOC106333548, LOC106318236, LOC106320829, LOC106307955, LOC106336917, LOC106303846, LOC106315389, LOC106314733, LOC106332329, LOC106292576, LOC106342848, LOC106299647, LOC106333756, LOC106307303, LOC106327487, LOC106343139, LOC106311063,
LOC106317083, LOC106319087, LOC106304473, LOC106344108, LOC106299540, LOC106343884, LOC106340619, LOC106293850, LOC106345060, LOC106337474, LOC106337138, LOC106311825, LOC106315021, LOC106341768, LOC106308495, LOC106314210, LOC106318789, LOC106292649, LOC106322631, LOC106316963, LOC106333054, LOC106326481, LOC106334715, LOC106330828, LOC106314646,
LOC106335476, LOC106340850, LOC106313870, LOC106296009, LOC106309402, LOC106304628, LOC106307036, LOC106303802, LOC106335888, TRNAI-UAU, LOC106337189, LOC106306093, LOC106308655, LOC106327799, LOC106300593, LOC106311575, LOC106294309, LOC106316436, LOC106295815, LOC106321318, LOC106311224, LOC106329866, LOC106342549, LOC106299282, LOC106300543,
LOC106295164, LOC106332770, LOC106307817, LOC106309038, LOC106311203, LOC106294776, LOC106317309, LOC106300220, LOC106295669, LOC106315913, LOC106326505, LOC106329844, LOC106340412, LOC106293691, LOC106303989, LOC106295234, LOC106308160, LOC106292771, LOC106316668, LOC106332406, LOC106295102, LOC106299319, LOC106306242, LOC106303428, LOC106324646,
LOC106323214, LOC106318177, LOC106320963, LOC106310385, LOC106310732, LOC106317014, LOC106293533, LOC106305434, LOC106310682, LOC106335411, LOC106298683, LOC106330772, LOC106344932, LOC106324248, LOC106336738, LOC106338258, LOC106308207, LOC106294236, LOC106300655, LOC106326458, LOC106342666, TRNAF-GAA, LOC106312531, LOC106313915, LOC106326527,
LOC106319046, LOC106326198, LOC106338525, LOC106333632, LOC106334440, LOC106331573, LOC106332530, LOC106294238, LOC106306071, LOC106294683, LOC106331470, LOC106341284, LOC106300844, LOC106333642, LOC106309521, LOC106334702, LOC106305037, LOC106337174, LOC106294618, LOC106319063, LOC106296659, LOC106325405, LOC106294203, LOC106323558, LOC106318927,
LOC106306067, LOC106321091, LOC106326535, LOC106312595, LOC106296818, LOC106342729, LOC106335859, LOC106306535, LOC106322502, LOC106311270, LOC106321888, LOC106320150, TRNAA-AGC, LOC106306264, LOC106317681, LOC106338354, LOC106316732, LOC106295504, LOC106293041, LOC106320652, LOC106336903, LOC106322508, LOC106322503, LOC106330594, LOC106326877,
LOC106341402, LOC106342188, LOC106299208, LOC106340380, LOC106335564, LOC106340057, LOC106316413, LOC106302577, LOC106292924, LOC106329838, LOC106300024, LOC106319516, LOC106331158, LOC106320059, LOC106342164, LOC106330379, LOC106344101, LOC106315627, LOC106342915, LOC106322097, LOC106312575, LOC106329810, LOC106305336, LOC106341062, LOC106344118,
LOC106312327, LOC106296405, LOC106341662, LOC106319765, LOC106298964, LOC106340868, LOC106337697, LOC106305497, LOC106328473, LOC106312353, LOC106318051, LOC106335251, LOC106320018, LOC106306510, LOC106300764, LOC106318543, LOC106310025, LOC106306416, LOC106298433, LOC106304968, LOC106325882, LOC106342824, LOC106319374, LOC106325572, LOC106292299,
LOC106325932, LOC106299168, LOC106327028, LOC106338162, LOC106317650, LOC106310945, LOC106337091, LOC106340213, LOC106309561, LOC106328535, LOC106337213, LOC106338500, LOC106339208, LOC106326174, LOC106292552, LOC106315472, LOC106333921, LOC106343424, LOC106316692, LOC106297568, LOC106301693, LOC106328216, LOC106340830, LOC106333647, LOC106334304,
LOC106303577, LOC106313982, LOC106330260, LOC106319550, LOC106323600, LOC106326667, LOC106300078, LOC106292427, LOC106337623, LOC106316541, LOC106310386, LOC106335250, LOC106327031, LOC106293144, LOC106337517, LOC106321245, LOC106323083, LOC106325501, LOC106313173, LOC106293370, LOC106314778, LOC106322738, LOC106300600, LOC106335171, LOC106303458,
LOC106334211, LOC106335135, LOC106306133, LOC106342289, LOC106305854, LOC106305742, LOC106301182, LOC106339520, LOC106312435, LOC106335835, LOC106306525, LOC106313188, LOC106309543, LOC106328163, LOC106337343, LOC106318540, LOC106332454, LOC106319471, LOC106309153, LOC106312621, LOC106298809, LOC106329856, LOC106315206, LOC106320197, LOC106327942,
LOC106326985, LOC106332484, LOC106317436, LOC106312272, LOC106295784, LOC106319578, LOC106292908, LOC106311543, LOC106299532, LOC106339944, LOC106311107, LOC106342187, LOC106308417, LOC106323859, LOC106322591, LOC106295123, LOC106329822, LOC106292485, LOC106292457, LOC106294300, LOC106330325, LOC106310061, LOC106295457, LOC106333320, LOC106308469,
LOC106339111, LOC106303629, LOC106336142, LOC106329663, LOC106293286, LOC106313120, LOC106323237, LOC106301362, LOC106325026, LOC106327037, LOC106344745, LOC106316187, LOC106313900, LOC106312490, LOC106334845, LOC106336365, LOC106329932, LOC106310535, LOC106305738, LOC106339553, LOC106293426, LOC106298131, LOC106318000, LOC106315008, LOC106293399,
LOC106336740, LOC106300549, LOC106334168, LOC106336486, LOC106342784, LOC106322676, LOC106334743, LOC106333208, LOC106322451, LOC106292219, LOC106340973, LOC106318454, LOC106309837, LOC106293564, LOC106336770, LOC106331751, LOC106304625, LOC106343399, LOC106299078, LOC106343140, LOC106325833, LOC106309480, LOC106311284, LOC106325507, LOC106313368,
LOC106327924, LOC106295423, LOC106335029, LOC106343033, LOC106308167, LOC106339957, LOC106331717, LOC106334606, LOC106318516, LOC106305128, LOC106327431, LOC106303095, LOC106303404, LOC106338197, LOC106337863, LOC106323328, LOC106310900, LOC106341049, LOC106310573, LOC106297382, LOC106336243, LOC106337840, LOC106318087, LOC106343047, LOC106342998,
LOC106309395, LOC106295352, LOC106300399, LOC106298840, LOC106307694, LOC106337297, LOC106302962, LOC106313436, LOC106300365, LOC106325961, LOC106294246, LOC106334141, LOC106295218, LOC106319726, LOC106320039, LOC106314974, LOC106341196, LOC106327853, LOC106321002, LOC106335054, LOC106313568, LOC106301519, LOC106332237, LOC106296568, LOC106308114,
LOC106324782, LOC106340532, LOC106332049, LOC106322679, LOC106344660, LOC106321011, LOC106293823, LOC106313179, LOC106339966, LOC106298216, LOC106331360, LOC106331775, LOC106311315, LOC106305656, LOC106330354, LOC106342309, LOC106308880, LOC106319247, LOC106301212, LOC106333492, LOC106342185, LOC106305376, LOC106333784, LOC106339340, LOC106304352,
LOC106295327, LOC106320937, LOC106299331, LOC106292185, LOC106293295, LOC106341635, LOC106297983, LOC106293861, LOC106312054, LOC106305253, LOC106332035, LOC106309197, LOC106325758, LOC106328268, LOC106298813, LOC106332354, LOC106337137, LOC106333477, LOC106342841, LOC106307646, LOC106329009, LOC106320347, LOC106342447, LOC106296647, LOC106334821,
LOC106300117, LOC106311753, LOC106292333, LOC106299464, LOC106325481, LOC106301114, TRNAV-AAC, LOC106312269, LOC106313709, TRNAG-GCC, LOC106295805, LOC106337135, LOC106311974, LOC106324634, LOC106304788, LOC106336150, LOC106304728, LOC106330044, LOC106317482, LOC106295547, LOC106317467, LOC106330434, LOC106339571, LOC106312546, LOC106338119,
LOC106336289, LOC106325198, LOC106313308, LOC106303770, LOC106345137, LOC106309477, LOC106338934, LOC106294577, LOC106310403, LOC106326624, LOC106297663, LOC106329515, LOC106310002, LOC106309495, LOC106329247, LOC106328140, ccmFC, LOC106303738, LOC106306965, LOC106308688, LOC106331031, LOC106316305, LOC106307353, LOC106313198, LOC106332586,
LOC106319991, LOC106307661, LOC106325172, LOC106304513, LOC106319093, LOC106335632, LOC106344040, LOC106334984, LOC106295472, LOC106301141, LOC106304653, LOC106334451, LOC106325216, LOC106306348, LOC106310529, LOC106336973, LOC106315212, LOC106294792, LOC106324221, LOC106339541, LOC106315869, LOC106307776, LOC106305931, LOC106337567, LOC106312101,
LOC106325418, LOC106294580, LOC106292727, LOC106298225, LOC106332643, LOC106333235, LOC106314661, LOC106318999, LOC106334794, LOC106316854, LOC106344019, LOC106342862, LOC106320391, LOC106332388, LOC106293260, LOC106302545, LOC106321912, LOC106322917, LOC106295308, LOC106328639, LOC106311696, LOC106340663, LOC106340397, LOC106342142, LOC106335184,
LOC106309858, LOC106326422, LOC106305177, LOC106334173, LOC106310808, LOC106341088, LOC106306718, LOC106335391, LOC106296700, LOC106343441, LOC106302821, LOC106334834, LOC106305226, LOC106307592, LOC106343870, LOC106335668, LOC106324641, LOC106340538, LOC106302763, LOC106295875, LOC106305143, LOC106343497, LOC106300371, LOC106336429, LOC106320017,
LOC106305447, LOC106311289, LOC106297620, LOC106337678, LOC106310598, LOC106310543, LOC106304057, LOC106300172, LOC106306761, LOC106308201, LOC106312541, LOC106306393, LOC106336141, LOC106320058, LOC106343750, LOC106296765, LOC106333942, LOC106342479, LOC106307048, LOC106295737, LOC106326270, LOC106308196, LOC106328388, LOC106333668, LOC106340193,
LOC106314022, LOC106296126, LOC106332116, LOC106304579, LOC106307513, LOC106306994, LOC106343474, LOC106321042, LOC106319896, LOC106327069, LOC106316612, LOC106294511, LOC106340361, LOC106340698, LOC106320823, LOC106333529, LOC106296630, LOC106295634, LOC106294726, LOC106344064, LOC106303594, LOC106334378, LOC106327757, LOC106336290, LOC106320032,
LOC106327959, LOC106326100, LOC106332070, LOC106327526, LOC106328690, LOC106296868, LOC106317004, LOC106293621, LOC106300867, LOC106327424, LOC106309931, LOC106319710, LOC106308202, LOC106319679, LOC106295128, LOC106308595, LOC106344475, LOC106298628, LOC106310937, LOC106305329, LOC106340298, LOC106301617, LOC106331459, LOC106328891, LOC106304559,
LOC106296940, LOC106324260, LOC106294650, LOC106334229, LOC106298236, LOC106328901, LOC106296143, LOC106327575, LOC106314074, LOC106326206, LOC106326948, LOC106309048, LOC106342283, LOC106302379, LOC106337270, LOC106342835, LOC106308454, LOC106313557, LOC106332460, TRNAA-UGC, LOC106310540, LOC106327598, LOC106312643, LOC106344418, LOC106301866,
LOC106335737, LOC106335154, LOC106334903, LOC106305799, LOC106332938, LOC106295064, LOC106343826, LOC106315732, LOC106332951, LOC106340682, LOC106335699, LOC106308024, LOC106328957, LOC106322632, LOC106332042, LOC106330853, LOC106313640, LOC106292663, LOC106341569, LOC106311557, LOC106334991, LOC106344143, LOC106327926, LOC106307079, LOC106317774,
LOC106301210, LOC106295806, LOC106306508, LOC106295993, LOC106311244, LOC106293913, LOC106333384, LOC106334369, LOC106313922, LOC106313306, LOC106293070, LOC106332233, LOC106312127, LOC106319786, LOC106316745, LOC106343933, LOC106315410, LOC106312781, LOC106319831, LOC106315417, LOC106335318, LOC106332811, orf115c, LOC106305803, LOC106322495,
TRNAL-CAG, LOC106317970, LOC106292973, LOC106325064, LOC106321267, LOC106300922, LOC106306570, LOC106342266, LOC106326657, LOC106344016, LOC106329465, LOC106303815, LOC106305027, LOC106309413, LOC106321035, LOC106338886, LOC106318297, LOC106308492, LOC106344192, LOC106345091, LOC106300958, LOC106307117, LOC106299233, LOC106293594, LOC106300839,
LOC106303256, LOC106323887, LOC106339599, LOC106300317, LOC106324179, LOC106299287, LOC106302193, LOC106330140, LOC106343280, LOC106342332, LOC106323229, LOC106342786, LOC106327430, LOC106339892, LOC106334857, LOC106338475, LOC106305014, LOC106331692, LOC106304081, LOC106318274, LOC106341489, LOC106296628, LOC106304252, LOC106307922, LOC106335062,
LOC106332309, LOC106305454, LOC106336813, LOC106313396, LOC106298149, LOC106344439, LOC106344759, LOC106305598, LOC106313113, LOC106297467, LOC106327255, LOC106320665, LOC106313747, LOC106337660, LOC106325003, LOC106330780, LOC106331772, LOC106293879, LOC106301714, LOC106326389, LOC106306183, LOC106337372, LOC106340649, LOC106310791, LOC106333538,
LOC106318645, LOC106310565, LOC106345085, LOC106293446, LOC106311690, LOC106338317, LOC106343612, LOC106342235, LOC106296129, LOC106295599, LOC106308958, LOC106328276, LOC106302972, LOC106308224, LOC106326859, LOC106313499, LOC106293827, LOC106315938, LOC106327425, LOC106310718, LOC106334182, LOC106314263, LOC106331803, LOC106318861, LOC106323045,
LOC106341087, LOC106308300, LOC106333167, LOC106328942, LOC106324745, LOC106300151, LOC106292845, LOC106297846, LOC106317335, LOC106335488, LOC106326849, LOC106339460, LOC106329208, LOC106328241, LOC106336315, LOC106320891, LOC106322888, LOC106292789, LOC106319124, LOC106324669, LOC106318494, LOC106331472, LOC106330394, LOC106308384, LOC106317466,
LOC106338996, LOC106300786, LOC106338842, LOC106329133, LOC106305523, LOC106302163, LOC106318090, LOC106313679, LOC106313648, LOC106341345, LOC106292796, LOC106334226, LOC106292803, LOC106313128, LOC106317256, LOC106336268, LOC106301642, LOC106304857, LOC106313126, LOC106309548, LOC106336883, LOC106331363, LOC106309102, LOC106338091, LOC106319536,
LOC106318958, LOC106310108, LOC106339805, LOC106343930, LOC106318940, LOC106326044, LOC106294863, LOC106303958, LOC106311360, LOC106313214, LOC106307094, LOC106325013, LOC106329693, LOC106327075, LOC106342522, LOC106337957, LOC106310417, LOC106339161, LOC106325101, LOC106296153, LOC106296225, LOC106336205, LOC106321443, LOC106332244, LOC106342569,
LOC106316875, LOC106340114, LOC106335734, LOC106337986, LOC106319141, LOC106328368, LOC106341209, LOC106294091, LOC106329569, LOC106301789, LOC106343129, LOC106299963, LOC106309984, LOC106328356, LOC106316234, LOC106310135, LOC106303418, LOC106303674, LOC106319081, LOC106305433, LOC106335851, LOC106317956, LOC106343801, LOC106340320, LOC106315215,
LOC106342863, LOC106320659, LOC106309470, LOC106343532, LOC106313820, LOC106304036, LOC106319084, LOC106293622, LOC106304645, LOC106318740, LOC106321951, LOC106340234, LOC106303159, LOC106316147, LOC106343198, LOC106307624, LOC106307381, LOC106294885, LOC106300483, LOC106326627, LOC106314344, LOC106339616, LOC106329966, LOC106342792, LOC106303330,
LOC106304658, LOC106341308, LOC106296198, LOC106337212, LOC106311831, LOC106336496, LOC106295592, LOC106306968, LOC106293652, LOC106324916, LOC106317846, LOC106301706, LOC106341549, LOC106312775, LOC106299522, LOC106294757, LOC106305772, LOC106311088, LOC106296334, LOC106340521, LOC106301630, LOC106344137, LOC106335247, LOC106316570, LOC106329374,
LOC106300025, LOC106338575, LOC106340188, LOC106307830, LOC106301261, LOC106336727, LOC106317420, LOC106326042, LOC106333365, LOC106341184, LOC106308482, LOC106297110, LOC106304484, LOC106324701, LOC106326253, LOC106331589, LOC106318772, LOC106324069, LOC106319898, LOC106334758, LOC106316901, LOC106311943, LOC106324597, LOC106342851, LOC106316494,
LOC106321059, LOC106309578, LOC106297077, LOC106293323, LOC106335537, LOC106311331, LOC106327689, LOC106322891, LOC106313497, LOC106333788, LOC106325072, LOC106319403, LOC106315577, LOC106339607, LOC106299796, TRNAH-GUG, LOC106318632, LOC106341273, LOC106337829, LOC106327687, LOC106301175, LOC106338141, LOC106336277, LOC106317261, LOC106309189,
LOC106312274, LOC106311460, LOC106328496, LOC106295389, LOC106297137, LOC106344393, LOC106294087, LOC106322706, LOC106333027, LOC106318503, LOC106328315, LOC106304092, LOC106333493, LOC106301075, LOC106326279, LOC106344456, LOC106332569, LOC106336807, LOC106313939, LOC106328185, LOC106331480, LOC106341493, LOC106317284, LOC106328769, LOC106294939,
LOC106314265, LOC106296770, LOC106309821, LOC106312406, LOC106338193, LOC106306749, LOC106316437, LOC106304401, LOC106316151, LOC106312441, LOC106333464, LOC106342383, LOC106344382, LOC106298700, LOC106319735, LOC106293233, LOC106299212, LOC106312895, LOC106340524, LOC106295984, LOC106321398, LOC106327663, LOC106311649, LOC106338703, LOC106298702,
LOC106323764, LOC106337506, LOC106339757, LOC106337001, LOC106322609, LOC106319785, LOC106326738, LOC106319687, LOC106302082, LOC106305858, TRNAD-GUC, LOC106301454, LOC106335756, LOC106295129, LOC106309699, LOC106332362, LOC106329495, LOC106301894, LOC106339982, LOC106306903, LOC106326142, LOC106325028, LOC106328418, LOC106337847, LOC106338676,
LOC106298292, LOC106325747, LOC106307428, LOC106315261, LOC106314977, LOC106343209, LOC106317597, LOC106329559, LOC106301596, LOC106298089, LOC106302074, LOC106324495, LOC106294398, LOC106338688, LOC106303329, LOC106297589, LOC106313516, LOC106318846, LOC106307508, LOC106295991, LOC106317857, LOC106301548, LOC106326921, LOC106314246, LOC106335499,
LOC106302037, LOC106337897, LOC106307692, LOC106312408, LOC106300941, LOC106319714, LOC106292608, LOC106338885, LOC106344038, LOC106335346, LOC106320548, LOC106311010, LOC106324310, LOC106320202, LOC106303718, LOC106339747, LOC106311757, LOC106293878, LOC106333157, LOC106309784, LOC106298952, LOC106300919, LOC106300304, LOC106323911, LOC106313356,
LOC106323901, LOC106338799, LOC106327877, LOC106311148, LOC106335472, LOC106336441, LOC106296538, LOC106321307, LOC106306532, LOC106312831, LOC106318235, LOC106332565, LOC106302227, LOC106344258, LOC106314089, LOC106305697, LOC106299400, LOC106307546, LOC106313159, LOC106324473, LOC106318801, LOC106337395, LOC106323931, LOC106301438, LOC106317917,
LOC106330514, LOC106344120, LOC106343091, LOC106333203, LOC106306092, LOC106333187, LOC106304555, LOC106327140, LOC106312303, LOC106319245, LOC106319616, LOC106313980, LOC106309942, LOC106301877, LOC106307488, LOC106312658, LOC106318659, LOC106304447, LOC106327235, LOC106336008, LOC106301098, LOC106314049, LOC106298759, LOC106334335, LOC106309398,
LOC106331917, LOC106315880, LOC106296247, LOC106330504, LOC106294189, LOC106325541, LOC106296147, LOC106331916, LOC106317729, LOC106313612, LOC106296935, LOC106323023, LOC106294790, LOC106292817, LOC106300747, LOC106301260, LOC106313169, LOC106308102, LOC106302131, LOC106313416, LOC106310467, LOC106325588, LOC106327794, LOC106305900, LOC106325543,
LOC106314031, LOC106293407, LOC106305737, LOC106299699, LOC106341037, LOC106306145, LOC106329191, LOC106312310, LOC106344267, LOC106314907, LOC106338980, LOC106302172, LOC106316966, LOC106317437, LOC106307634, LOC106293400, LOC106294633, LOC106295105, LOC106318585, LOC106341651, LOC106303623, LOC106314767, LOC106292565, LOC106327867, LOC106309839,
LOC106342618, LOC106326054, LOC106340822, LOC106294575, LOC106344219, LOC106310367, LOC106305757, LOC106300462, LOC106334858, LOC106313793, LOC106322615, LOC106332386, LOC106343914, LOC106311321, LOC106324155, LOC106344077, LOC106297140, LOC106335384, LOC106295655, LOC106329069, LOC106330924, LOC106326101, LOC106342975, LOC106315439, LOC106327697,
LOC106327546, LOC106301835, LOC106335840, LOC106320318, LOC106340730, LOC106340912, LOC106324516, LOC106329281, LOC106306792, LOC106343798, LOC106325790, LOC106292732, LOC106318552, LOC106326292, LOC106300281, LOC106332413, LOC106341334, LOC106329506, LOC106306075, LOC106298793, LOC106328618, LOC106339896, LOC106303777, LOC106301777, LOC106310072,
LOC106312043, LOC106295771, LOC106305148, LOC106316540, LOC106292896, LOC106314754, LOC106299293, LOC106310005, LOC106343481, LOC106311317, LOC106342146

Regulon: LOC106315616 targets
